S-adenosylmethioninamine biosynthesis in Plenodomus lingam JN3

Class: Amine and polyamine biosynthesis. Proteins placed by automatic annotation (unreviewed entries).

Other members. Genes: LEMA_P014520.1 (E5A9I1)
